Trappc2b
Organism: Mus musculus (translated from human by orthology)
Evidence: text mining, prediction, high-throughput screens or automatic expansion of pathway diagrams; not curated as such by hand
Identifier: Q8R3W2

Text-mined or predicted regulation:
- Transcription factors without a cited paper, each regulates transcription of Trappc2b: Brca1, Jund, Zbtb33 [ENCODE-proximal]; Cebpa, E2f4, Ets1, Foxa1 [PAZAR, DoRothEA confidence D]; Elk1 [ReMap, DoRothEA confidence D]